EMBL GEMs Alcanivorax nanhaiticus 19 m 6: Glycine, serine and threonine metabolism
Organism: Alcanivorax nanhaiticus 19 m 6
5 reactions and 2 genes.
The model file names no subsystems; reactions are grouped by the subsystem or pathway that their identifiers have in BiGG, VMH, KEGG or MetaCyc, so a group may be only a fragment of its pathway.

1. Betaine-aldehyde dehydrogenase, EC 1.2.1.8
   Betaine aldehyde + H2O + NAD+ → Glycine betaine + 2 H+ + NADH  (cytosol)
   Genes: WP_035230825.1

2. Betaine-homocysteine S-methyltransferase, EC 2.1.1.5
   Glycine betaine + L-Homocysteine → L-Methionine + N,N-Dimethylglycine  (cytosol)

3. DMGDH
   FAD + H2O + N,N-Dimethylglycine ⇌ FADH2 + Formaldehyde + Sarcosine  (cytosol)

4. Dihydrolipoamide dehydrogenase
   NAD+ + Dihydrolipoyl carrier protein LarG → H+ + NADH + Lipoyl carrier protein LarG  (cytosol)

5. SER AL, EC 4.3.1.19
   L-Serine → H+ + Pyruvate + Ammonia  (cytosol)
   Genes: WP_035232474.1

Genes: WP_035230825.1, WP_035232474.1